A KEGG organism pathway
Organism: Hymenobacter cellulosilyticus (Prokaryotes > Bacteria > Bacteroidota > Hymenobacter)
Projected from a reference pathway through KEGG orthologs, so not all of it need apply to this organism.

[Reaction sequence 1]
(1) L-Arginine => Agmatine. L-Arginine <=> Agmatine + CO2 (R00566, EC 4.1.1.19). Catalysed by arginine decarboxylase: MUN79_25205.
(2) Agmatine => Putrescine. Agmatine + H2O <=> Putrescine + Urea (R01157, EC 3.5.3.11). Catalysed by agmatinase: MUN79_17385.
(3) New starting compound: S-Adenosyl-L-methionine => S-Adenosylmethioninamine. S-Adenosyl-L-methionine + H+ <=> S-Adenosylmethioninamine + CO2 (R00178, EC 4.1.1.50). Catalysed by S-adenosylmethionine decarboxylase: MUN79_13075.
(4) S-Adenosylmethioninamine + Putrescine => Spermidine. S-Adenosylmethioninamine + Putrescine <=> 5'-Methylthioadenosine + Spermidine (R01920, EC 2.5.1.16). Catalysed by spermidine synthase: MUN79_13055.

[Reaction sequence 2]
(1) L-Ornithine <=> L-Glutamate 5-semialdehyde. L-Ornithine + 2-Oxoglutarate <=> L-Glutamate 5-semialdehyde + L-Glutamate (R00667, EC 2.6.1.13). Catalysed by ornithine--oxo-acid transaminase: rocD (MUN79_03220).
(2) L-Glutamate 5-semialdehyde <=> (S)-1-Pyrroline-5-carboxylate. L-Glutamate 5-semialdehyde <=> (S)-1-Pyrroline-5-carboxylate + H2O (R03314). Non-enzymatic.
(3) (S)-1-Pyrroline-5-carboxylate <=> L-Proline. L-Proline + NAD+ <=> (S)-1-Pyrroline-5-carboxylate + NADH + H+ (R01248, EC 1.5.1.2). Catalysed by pyrroline-5-carboxylate reductase: proC (MUN79_02535). Alternatively: L-Proline + NADP+ <=> (S)-1-Pyrroline-5-carboxylate + NADPH + H+ (R01251, EC 1.5.1.2). Catalysed by pyrroline-5-carboxylate reductase: proC.
(4) L-Proline => (S)-1-Pyrroline-5-carboxylate. L-Proline + Quinone <=> (S)-1-Pyrroline-5-carboxylate + Hydroquinone (R01253, EC 1.5.5.2). Catalysed by proline dehydrogenase: MUN79_12000.

[Further reactions]
  L-Glutamate 5-semialdehyde => L-Glutamate. L-Glutamate 5-semialdehyde + NADP+ + H2O <=> L-Glutamate + NADPH + H+ (R13148, EC 1.2.1.88). Catalysed by 1-pyrroline-5-carboxylate dehydrogenase: pruA (MUN79_08920).
  4-Guanidinobutanamide => 4-Guanidinobutanoate. 4-Guanidinobutanamide + H2O <=> 4-Guanidinobutanoate + Ammonia (R03180, EC 3.5.1.4). Catalysed by amidase: MUN79_24625.
  Putrescine => N-Acetylputrescine. Acetyl-CoA + Putrescine <=> CoA + N-Acetylputrescine (R01154, EC 2.3.1.57). Catalysed by diamine N-acetyltransferase: MUN79_00125.
  Creatinine => N-Methylhydantoin. Creatinine + H2O <=> N-Methylhydantoin + Ammonia (R02922, EC 3.5.4.21). Catalysed by cytosine/creatinine deaminase: MUN79_21410.
  L-Glutamate 5-semialdehyde => L-Glutamate. L-Glutamate 5-semialdehyde + NAD+ + H2O <=> L-Glutamate + NADH + H+ (R00245, EC 1.2.1.88). Catalysed by 1-pyrroline-5-carboxylate dehydrogenase: pruA.
  (S)-1-Pyrroline-5-carboxylate => L-Glutamate. (S)-1-Pyrroline-5-carboxylate + NAD+ + 2 H2O <=> L-Glutamate + NADH + H+ (R00707, EC 1.2.1.88). Catalysed by 1-pyrroline-5-carboxylate dehydrogenase: pruA.
  L-1-Pyrroline-3-hydroxy-5-carboxylate => Hydroxyproline. Hydroxyproline + NAD+ <=> L-1-Pyrroline-3-hydroxy-5-carboxylate + NADH + H+ (R03291, EC 1.5.1.2). Catalysed by pyrroline-5-carboxylate reductase: proC.
  L-1-Pyrroline-3-hydroxy-5-carboxylate => Hydroxyproline. Hydroxyproline + NADP+ <=> L-1-Pyrroline-3-hydroxy-5-carboxylate + NADPH + H+ (R03293, EC 1.5.1.2). Catalysed by pyrroline-5-carboxylate reductase: proC.
  L-4-Hydroxyglutamate semialdehyde => L-erythro-4-Hydroxyglutamate. L-erythro-4-Hydroxyglutamate + NADH + H+ <=> L-4-Hydroxyglutamate semialdehyde + NAD+ + H2O (R05051, EC 1.2.1.88). Catalysed by 1-pyrroline-5-carboxylate dehydrogenase: pruA.
  L-erythro-4-Hydroxyglutamate => (4R)-4-Hydroxy-2-oxoglutarate. L-erythro-4-Hydroxyglutamate + 2-Oxoglutarate <=> (4R)-4-Hydroxy-2-oxoglutarate + L-Glutamate (R05052, EC 2.6.1.1). Catalysed by aspartate aminotransferase: MUN79_09380, MUN79_12760, MUN79_22465, MUN79_24330.
  L-1-Pyrroline-3-hydroxy-5-carboxylate => L-erythro-4-Hydroxyglutamate. L-1-Pyrroline-3-hydroxy-5-carboxylate + NAD+ + 2 H2O <=> L-erythro-4-Hydroxyglutamate + NADH + H+ (R04444, EC 1.2.1.88). Catalysed by 1-pyrroline-5-carboxylate dehydrogenase: pruA.
  L-1-Pyrroline-3-hydroxy-5-carboxylate => L-erythro-4-Hydroxyglutamate. L-1-Pyrroline-3-hydroxy-5-carboxylate + NADP+ + 2 H2O <=> L-erythro-4-Hydroxyglutamate + NADPH + H+ (R04445, EC 1.2.1.88). Catalysed by 1-pyrroline-5-carboxylate dehydrogenase: pruA.

Name of this pathway: Arginine and proline metabolism - Hymenobacter cellulosilyticus
KEGG pathway hcu00330
Class: Metabolism > Amino acid metabolism

[Modules complete in this genome]
  Polyamine biosynthesis, arginine => agmatine => putrescine => spermidine (M00133)
  Proline degradation, proline => glutamate (M00970)
  Proline metabolism (M00972)
